# Naphthalene degradation - Verrucosispora sp. NA02020
KEGG pathway ver00626
Organism: Verrucosispora sp. NA02020 (Prokaryotes > Bacteria > Actinomycetota > Micromonospora)
Projected from a reference pathway through KEGG orthologs, so not all of it need apply to this organism.
Class: Metabolism > Xenobiotics biodegradation and metabolism

[Reactions]
- 1-Hydroxymethylnaphthalene => 1-Naphthaldehyde. 1-Hydroxymethylnaphthalene + NAD+ <=> 1-Naphthaldehyde + NADH + H+ (R06917, EC 1.1.1.1). Catalysed by alcohol dehydrogenase, propanol-preferring: HUT12_09800, HUT12_16840.
- (2-Naphthyl)methanol => 2-Naphthaldehyde. (2-Naphthyl)methanol + NAD+ <=> 2-Naphthaldehyde + NADH + H+ (R06927, EC 1.1.1.1). Catalysed by alcohol dehydrogenase, propanol-preferring: HUT12_09800, HUT12_16840.
